Organism: Olea europaea
Source: MapMan bin assignment (PLAZA 5.0)

Genes assigned to this bin (1):
- Oeu021242.1

MapMan bin: Photosynthesis > photophosphorylation > photosystem II > photosynthetic acclimation > non-photochemical quenching (NPQ) > qE/qZ-type quenching > regulatory protein (DLDG1)
Identifier: 1.1.1.5.3.1.5
Parent bin: Photosynthesis > photophosphorylation > photosystem II > photosynthetic acclimation > non-photochemical quenching (NPQ) > qE/qZ-type quenching
